Lipid metabolism > glycerolipid biosynthesis > triacylglycerol
Amborella trichopoda, MapMan bin assignment (PLAZA 5.0)

Identifier: 5.2.3
Parent bin: Lipid metabolism > glycerolipid biosynthesis
Child terms with annotated genes: Lipid metabolism > glycerolipid biosynthesis > triacylglycerol > acyl-CoA:diacylglycerol acyltransferase activities (4); Lipid metabolism > glycerolipid biosynthesis > triacylglycerol > phospholipid:diacylglycerol acyltransferase activities (2)

Lipid metabolism > glycerolipid biosynthesis > triacylglycerol > acyl-CoA:diacylglycerol acyltransferase activities (4):
ATR0057G093 ATR0605G012 ATR0789G051 ATR0796G282

Lipid metabolism > glycerolipid biosynthesis > triacylglycerol > phospholipid:diacylglycerol acyltransferase activities (2):
ATR0598G040, ATR0820G113
